Base excision repair - Thermanaerosceptrum fracticalcis
KEGG pathway tfr03410
Organism: Thermanaerosceptrum fracticalcis (Prokaryotes > Bacteria > Clostridia > Thermanaerosceptrum)
Derived from the reference map by orthology, which does not show that the pathway is active here.
Class: Genetic Information Processing > Replication and repair

Base excision repair (BER) is the predominant DNA damage repair pathway for the processing of small base lesions, derived from oxidation and alkylation damages. BER is normally defined as DNA repair initiated by lesion-specific DNA glycosylases and completed by either of the two sub-pathways: short-patch BER where only one nucleotide is replaced and long-patch BER where 2-13 nucleotides are replaced. Each sub-pathway of BER relies on the formation of protein complexes that assemble at the site of the DNA lesion and facilitate repair in a coordinated fashion. This process of complex formation appears to provide an increase in specificity and efficiency to the BER pathway, thereby facilitating the maintenance of genome integrity by preventing the accumulation of highly toxic repair intermediates.

## Genes
* BR63_15370: deoxyribonuclease IV [K01151; EC 3.1.21.2]
* tag (BR63_09190): DNA-3-methyladenine glycosylase I [K01246; EC 3.2.2.20]
* ligA (BR63_16275): NAD-dependent DNA ligase LigA [K01972; EC 6.5.1.2]
* polA (BR63_00095): DNA polymerase I [K02335; EC 2.7.7.7]
* BR63_03555: mismatch-specific DNA-glycosylase [K03649; EC 3.2.2.28]
* recJ (BR63_02590): single-stranded-DNA-specific exonuclease [K07462; EC 3.1.-.-]
* mutM (BR63_00100): DNA-formamidopyrimidine glycosylase [K10563; EC 3.2.2.23, 4.2.99.18]
* nth (BR63_15820): endonuclease III [K10773; EC 3.2.2.-, 4.2.99.18]
